Organism: Bartonella schoenbuchensis m07a. Proteins placed by automatic annotation (unreviewed entries).

Sub-pathway: CoA from (R)-pantothenate
Step 1 of 5: pantothenate kinase (EC 2.7.1.33). Genes: coaA (m07a_01160, N6UR93)
  (R)-pantothenate + ATP = (R)-4'-phosphopantothenate + ADP + H(+) [RHEA:16373]
Step 3 of 5: phosphopantothenoylcysteine decarboxylase (EC 4.1.1.36); phosphopantothenate--cysteine ligase (CTP) (EC 6.3.2.5). Genes: dfp (m07a_00330, N6VH02)
  N-[(R)-4-phosphopantothenoyl]-L-cysteine + H(+) = (R)-4'-phosphopantetheine + CO2 [RHEA:16793]
  (R)-4'-phosphopantothenate + L-cysteine + CTP = N-[(R)-4-phosphopantothenoyl]-L-cysteine + CMP + diphosphate + H(+) [RHEA:19397]
Step 4 of 5: pantetheine-phosphate adenylyltransferase (EC 2.7.7.3). Genes: coaD (m07a_07200, N6UH46)
  (R)-4'-phosphopantetheine + ATP + H(+) = 3'-dephospho-CoA + diphosphate [RHEA:19801]
Step 5 of 5: dephospho-CoA kinase (EC 2.7.1.24). Genes: coaE (m07a_00040, N6UQU4)
  3'-dephospho-CoA + ATP = ADP + CoA + H(+) [RHEA:18245]

Pathway: coenzyme A biosynthesis (cofactor biosynthesis) in Bartonella schoenbuchensis m07a.
